# Methane metabolism - Corynebacterium camporealensis
KEGG pathway ccj00680
Organism: Corynebacterium camporealensis (Prokaryotes > Bacteria > Actinomycetota > Corynebacterium)
Projected from a reference pathway through KEGG orthologs, so not all of it need apply to this organism.
Class: Metabolism > Energy metabolism

Serine biosynthesis, glycerate-3P => serine (module M00020, complete in this genome):
Step 1: 3-Phospho-D-glycerate => 3-Phosphonooxypyruvate. 3-Phospho-D-glycerate + NAD+ <=> 3-Phosphonooxypyruvate + NADH + H+ (R01513, EC 1.1.1.95). Catalysed by D-3-phosphoglycerate dehydrogenase / 2-oxoglutarate reductase: serA (UL81_05300).
Step 2: 3-Phosphonooxypyruvate => O-Phospho-L-serine. O-Phospho-L-serine + 2-Oxoglutarate <=> 3-Phosphonooxypyruvate + L-Glutamate (R04173, EC 2.6.1.52). Catalysed by phosphoserine aminotransferase: serC (UL81_03550).
Step 3: O-Phospho-L-serine => L-Serine. O-Phospho-L-serine + H2O <=> L-Serine + Orthophosphate (R00582, EC 3.1.3.3). Catalysed by phosphoserine phosphatase: serB (UL81_09250).

Formaldehyde assimilation, ribulose monophosphate pathway (module M00345, partly present):
Step 1: D-Ribulose 5-phosphate + Formaldehyde => D-arabino-Hex-3-ulose 6-phosphate. Reaction R05338. No gene is listed for this step.
Step 2: D-arabino-Hex-3-ulose 6-phosphate => D-Fructose 6-phosphate. Reaction R05339. No gene is listed for this step.
Step 3: D-Fructose 6-phosphate => D-Fructose 1,6-bisphosphate. ATP + D-Fructose 6-phosphate <=> ADP + D-Fructose 1,6-bisphosphate (R00756, EC 2.7.1.11). Catalysed by ATP-dependent phosphofructokinase / diphosphate-dependent phosphofructokinase: pfkA (UL81_05165).
Step 4: D-Fructose 1,6-bisphosphate <=> D-Glyceraldehyde 3-phosphate. D-Fructose 1,6-bisphosphate <=> Glycerone phosphate + D-Glyceraldehyde 3-phosphate (R01068, EC 4.1.2.13). Catalysed by fructose-bisphosphate aldolase, class II: fba (UL81_10345).

Further reactions:
* Glycine => L-Serine. 5,10-Methylenetetrahydrofolate + Glycine + H2O <=> Tetrahydrofolate + L-Serine (R00945, EC 2.1.2.1). Catalysed by glycine hydroxymethyltransferase: glyA (UL81_04295).
* 2-Phospho-D-glycerate <=> Phosphoenolpyruvate. 2-Phospho-D-glycerate <=> Phosphoenolpyruvate + H2O (R00658, EC 4.2.1.11). Catalysed by enolase 1/2/3: eno (UL81_04215).
* Phosphoenolpyruvate => Oxaloacetate. Orthophosphate + Oxaloacetate <=> H2O + Phosphoenolpyruvate + CO2 (R00345, EC 4.1.1.31). Catalysed by phosphoenolpyruvate carboxylase: ppc (UL81_02290).
* Oxaloacetate => (S)-Malate. (S)-Malate + NAD+ <=> Oxaloacetate + NADH + H+ (R00342, EC 1.1.1.37). Catalysed by malate dehydrogenase: mdh (UL81_08880).
* Acetate <=> Acetyl phosphate. ATP + Acetate <=> ADP + Acetyl phosphate (R00315, EC 2.7.2.1). Catalysed by acetate kinase: ackA (UL81_10295).
* Acetyl phosphate <=> Acetyl-CoA. Acetyl-CoA + Orthophosphate <=> CoA + Acetyl phosphate (R00230, EC 2.3.1.8). Catalysed by phosphate acetyltransferase: pta (UL81_10300).
* Acetate <=> Acetyl-CoA. ATP + Acetate + CoA <=> AMP + Diphosphate + Acetyl-CoA (R00235, EC 6.2.1.1). Catalysed by acetyl-CoA synthetase: UL81_04025.
* (2R)-3-Sulfolactate => 3-Sulfopyruvate. (2R)-3-Sulfolactate + NAD+ <=> 3-Sulfopyruvate + NADH + H+ (R07136, EC 1.1.1.37). Catalysed by malate dehydrogenase: mdh.
* D-Fructose 1,6-bisphosphate => D-Fructose 6-phosphate. D-Fructose 1,6-bisphosphate + H2O <=> D-Fructose 6-phosphate + Orthophosphate (R00762, EC 3.1.3.11). Catalysed by fructose-1,6-bisphosphatase II: glpX (UL81_04355).
* L-Serine => 5,10-Methylenetetrahydromethanopterin. L-Serine + 5,6,7,8-Tetrahydromethanopterin <=> 5,10-Methylenetetrahydromethanopterin + Glycine + H2O (R09099, EC 2.1.2.1). Catalysed by glycine hydroxymethyltransferase: glyA.
* 2-Phospho-D-glycerate <=> 3-Phospho-D-glycerate (R01518, EC 5.4.2.11). Catalysed by 2,3-bisphosphoglycerate-dependent phosphoglycerate mutase: gpmA (UL81_01265).

Modules complete in this genome:
* Serine biosynthesis, glycerate-3P => serine (M00020)
